Isopentenyl diphosphate biosynthesis via DXP pathway in Halalkalibacter hemicellulosilyticusJCM 9152

Class: Isoprenoid biosynthesis. Proteins placed by automatic annotation (unreviewed entries).

Sub-pathway: isopentenyl diphosphate from 1-deoxy-D-xylulose 5-phosphate
Step 1 of 6: 1-deoxy-D-xylulose-5-phosphate reductoisomerase (EC 1.1.1.267). Genes: dxr (JCM9152_626, W4QD24)
  2-C-methyl-D-erythritol 4-phosphate + NADP(+) = 1-deoxy-D-xylulose 5-phosphate + NADPH + H(+) [RHEA:13717]
Step 2 of 6: 2-C-methyl-D-erythritol 4-phosphate cytidylyltransferase (EC 2.7.7.60). Genes: ispD (JCM9152_2933, W4QHV1)
  2-C-methyl-D-erythritol 4-phosphate + CTP + H(+) = 4-CDP-2-C-methyl-D-erythritol + diphosphate [RHEA:13429]
Step 3 of 6: 4-(cytidine 5'-diphospho)-2-C-methyl-D-erythritol kinase (EC 2.7.1.148). Genes: ispE (JCM9152_3226, W4QI14)
  4-CDP-2-C-methyl-D-erythritol + ATP = 4-CDP-2-C-methyl-D-erythritol 2-phosphate + ADP + H(+) [RHEA:18437]
Step 4 of 6: 2-C-methyl-D-erythritol 2,4-cyclodiphosphate synthase (EC 4.6.1.12). Genes: ispF (JCM9152_2934, W4QIK3)
  4-CDP-2-C-methyl-D-erythritol 2-phosphate = 2-C-methyl-D-erythritol 2,4-cyclic diphosphate + CMP [RHEA:23864]
Step 5 of 6: (E)-4-hydroxy-3-methylbut-2-enyl-diphosphate synthase (flavodoxin) (EC 1.17.7.3). Genes: ispG (JCM9152_2128, W4QFK5)
  (2E)-4-hydroxy-3-methylbut-2-enyl diphosphate + oxidized [flavodoxin] + H2O + 2 H(+) = 2-C-methyl-D-erythritol 2,4-cyclic diphosphate + reduced [flavodoxin] [RHEA:43604]
Step 6 of 6: 4-hydroxy-3-methylbut-2-enyl diphosphate reductase (EC 1.17.7.4). Genes: ispH (JCM9152_2109, W4QGB2)
  isopentenyl diphosphate + 2 oxidized [2Fe-2S]-[ferredoxin] + H2O = (2E)-4-hydroxy-3-methylbut-2-enyl diphosphate + 2 reduced [2Fe-2S]-[ferredoxin] + 2 H(+) [RHEA:24488]
  dimethylallyl diphosphate + 2 oxidized [2Fe-2S]-[ferredoxin] + H2O = (2E)-4-hydroxy-3-methylbut-2-enyl diphosphate + 2 reduced [2Fe-2S]-[ferredoxin] + 2 H(+) [RHEA:24825]
